Protein export - Phyllobacterium pellucidum
KEGG pathway pped03060
Organism: Phyllobacterium pellucidum (Prokaryotes > Bacteria > Alphaproteobacteria > Phyllobacterium)
Genes are placed on KEGG's reference pathway by orthology. The organism may not use every step.
Only part of this genome's gene assignments is listed here.
Class: Genetic Information Processing > Folding, sorting and degradation

[Genes]
  secA (LLE51_000150): preprotein translocase subunit SecA [K03070; EC 7.4.2.8]
  secB (LLE51_002575): preprotein translocase subunit SecB [K03071]
  secE (LLE51_011895): preprotein translocase subunit SecE [K03073]
  secG (LLE51_010545): preprotein translocase subunit SecG [K03075]
  secY (LLE51_011725): preprotein translocase subunit SecY [K03076]
  lepB (LLE51_008490): signal peptidase I [K03100; EC 3.4.21.89]
  lspA (LLE51_004160): signal peptidase II [K03101; EC 3.4.23.36]
  ffh (LLE51_001925): signal recognition particle subunit SRP54 [K03106; EC 3.6.5.4]
  ftsY (LLE51_002290): fused signal recognition particle receptor [K03110]
  tatB (LLE51_012400): sec-independent protein translocase protein TatB [K03117]
  tatC (LLE51_012395): sec-independent protein translocase protein TatC [K03118]
  yajC (LLE51_012355): preprotein translocase subunit YajC [K03210]
  yidC (LLE51_004850): YidC/Oxa1 family membrane protein insertase [K03217]
  secD (LLE51_012350): SecD/SecF fusion protein [K12257]
  secD (LLE51_014135): SecD/SecF fusion protein [K12257]
